5-phospho-alpha-D-ribose 1-diphosphate biosynthesis in Bradyrhizobium nitroreducens

Class: Metabolic intermediate biosynthesis. Proteins placed by automatic annotation (unreviewed entries).

Sub-pathway: 5-phospho-alpha-D-ribose 1-diphosphate from D-ribose 5-phosphate (route I)
Step 1 of 1: ribose-phosphate diphosphokinase (EC 2.7.6.1). Genes: prs (TSA1_21205, A0A2M6UNX1)
  D-ribose 5-phosphate + ATP = 5-phospho-alpha-D-ribose 1-diphosphate + AMP + H(+) [RHEA:15609]

Sub-pathway: 5-phospho-alpha-D-ribose 1-diphosphate from D-ribose 5-phosphate (route II)
Step 3 of 3: ribose 1,5-bisphosphate phosphokinase (EC 2.7.4.23). Genes: phnN (TSA1_02730, A0A2M6U5E2)
  alpha-D-ribose 1,5-bisphosphate + ATP = 5-phospho-alpha-D-ribose 1-diphosphate + ADP [RHEA:20109]
